A KEGG organism pathway
Organism: Barnesiella viscericola (Prokaryotes > Bacteria > Bacteroidota > Barnesiella)
Projected from a reference pathway through KEGG orthologs, so not all of it need apply to this organism.
Only part of this genome's gene assignments is listed here.

Genes:
  BARVI_08550: diacylglycerol kinase [K00287; EC 1.5.1.3]
  metH (BARVI_03100): B12-dependent methionine synthase [K00548; EC 2.1.1.13]
  BARVI_08555: thymidylate synthase [K00560; EC 2.1.1.45]
  glyA (BARVI_09775): serine hydroxymethyltransferase [K00600; EC 2.1.2.1]
  BARVI_02185: 5-formyltetrahydrofolate cyclo-ligase [K01934; EC 6.3.3.2]

This pathway is Folate transport and metabolism - Barnesiella viscericola.
KEGG pathway bvs04981
Class: Organismal Systems > Digestive system
